Type V secretion system in Salinimonas sediminis N102

Genome GCF_003429285.1 (Gammaproteobacteria); 1 of 4 orthologous groups present.

- TamB, Autotransporter translocation and assembly protein TamB (COG2911): D0Y50_RS00305 (WP_117314909.1, 1245 aa)
Not found in this genome: FhaC (COG2831), Hia (COG5295), EstA (COG5571)
